Peroxisome - Populus euphratica (Euphrates poplar)
KEGG pathway peu04146
Organism: Populus euphratica (Euphrates poplar) (Eukaryotes > Plants > Eudicots > Willow family)
The steps and any description are KEGG's general ones. This genome's genes are matched to them by orthology.
Class: Cellular Processes > Transport and catabolism

Interactions and regulation (reference wiring, genes placed by orthology)
- Key: -> activation, -| inhibition, => induced expression, =| repressed expression, --- binding, -+- dissociation, ..> indirect effect, -/- lost interaction, ... state change.
- PEX1 is linked to PEX6 (relation type not given)
- 105107496 [PEX7]/105136002 [PEX7]/105113840 [PEX7] is linked to 105107969 [PEX5] (relation type not given)
- 105107969 [PEX5] is linked to 105128544 [PEX14]/105108785 [PEX14]/105139526 [PEX14] (relation type not given)
- 105141996 [PEX13] group (105141996 [PEX13], 105116287 [PEX13], 105139011 [PEX13], 105112658 [PEX13]) is linked to 105128544 [PEX14]/105108785 [PEX14]/105139526 [PEX14] (relation type not given)

Genes
- 105133290: peroxisome biogenesis protein 16-like isoform X1 [K13335]
- 105124930: peroxisome biogenesis protein 16-like isoform X1 [K13335]
- 105135768: peroxisome biogenesis protein 3-2-like isoform X1 [K13336]
- 105108039: peroxisome biogenesis protein 3-2 [K13336]
- 105130871: peroxisome biogenesis protein 19-2-like [K13337]
- 105108751: peroxisome biogenesis protein 19-2-like [K13337]
- PEX1 (105133381): LOW QUALITY PROTEIN: peroxisome biogenesis protein 1 [K13338; EC 3.6.4.-]
- PEX6 (105132027): peroxisome biogenesis protein 6 [K13339; EC 3.6.4.-]
- 105107496: peroxisome biogenesis protein 7 [K13341]
- 105136002: peroxisome biogenesis protein 7-like [K13341]
- 105113840: peroxisome biogenesis protein 7-like [K13341]
- 105107969: peroxisome biogenesis protein 5 [K13342]
- 105128544: peroxisomal membrane protein PEX14 isoform X1 [K13343]
- 105108785: peroxisomal membrane protein PEX14-like isoform X1 [K13343]
- 105139526: peroxisomal membrane protein PEX14-like isoform X1 [K13343]
- 105141996: peroxisomal membrane protein 13-like isoform X1 [K13344]
- 105116287: peroxisomal membrane protein 13-like [K13344]
- 105139011: peroxisomal membrane protein 13-like [K13344]
- 105112658: peroxisomal membrane protein 13-like [K13344]
- 105133879: peroxisome biogenesis protein 12-like [K13345]
- 105135346: peroxisome biogenesis protein 12-like isoform X1 [K13345]
- PEX10 (105122134): peroxisome biogenesis factor 10 isoform X1 [K13346; EC 2.3.2.27]
- 105113720: peroxisome biogenesis protein 2 isoform X1 [K06664; EC 2.3.2.27, 2.3.2.36]
- 105115368: peroxisome biogenesis protein 2-like isoform X1 [K06664; EC 2.3.2.27, 2.3.2.36]
- 105129903: peroxisomal membrane protein PMP22 [K13347]
- 105136903: protein sym-1 [K13347]
- 105113520: peroxisomal membrane protein PMP22-like [K13347]
- 105137337: protein sym-1-like [K13347]
- 105108907: PXMP2/4 family protein 4 [K13348]
- 105127130: protein Mpv17-like [K13348]
- 105138177: uncharacterized protein LOC105138177 [K13348]
- 105138932: protein Mpv17 isoform X1 [K13348]
- 105117500: protein sym-1 [K13348]
- 105129828: PXMP2/4 family protein 4-like [K13348]
- 105136210: protein SYM1 isoform X1 [K13348]
- 105129173: mpv17-like protein [K13348]
- 105132764: peroxisomal nicotinamide adenine dinucleotide carrier-like isoform X1 [K13354]
- 105137026: peroxisomal nicotinamide adenine dinucleotide carrier-like isoform X1 [K13354]
- PXN (105133627): peroxisomal nicotinamide adenine dinucleotide carrier isoform X1 [K13354]
- 105133039: 2-hydroxyacyl-CoA lyase [K12261; EC 4.1.2.63]
- PAHX (105122143): phytanoyl-CoA dioxygenase [K00477; EC 1.14.11.18]
- 105109616: acyl-coenzyme A oxidase 3, peroxisomal-like [K00232; EC 1.3.3.6]
- 105111166: acyl-coenzyme A oxidase 4, peroxisomal [K00232; EC 1.3.3.6]
- 105121926: acyl-coenzyme A oxidase 4, peroxisomal-like isoform X1 [K00232; EC 1.3.3.6]
- 105124445: acyl-coenzyme A oxidase 2, peroxisomal-like [K00232; EC 1.3.3.6]
- 105134647: acyl-coenzyme A oxidase 3, peroxisomal-like [K00232; EC 1.3.3.6]
- 105109123: peroxisomal acyl-coenzyme A oxidase 1-like [K00232; EC 1.3.3.6]
- ACX1 (105130890): peroxisomal acyl-coenzyme A oxidase 1 [K00232; EC 1.3.3.6]
- 105117665: LOW QUALITY PROTEIN: acyl-coenzyme A oxidase 3, peroxisomal-like [K00232; EC 1.3.3.6]
- 105117670: acyl-coenzyme A oxidase 3, peroxisomal-like [K00232; EC 1.3.3.6]
- 105130263: acyl-coenzyme A oxidase 2, peroxisomal-like [K00232; EC 1.3.3.6]
- 105109242: 3-ketoacyl-CoA thiolase 2, peroxisomal [K07513; EC 2.3.1.16]
- 105109243: 3-ketoacyl-CoA thiolase 2, peroxisomal-like [K07513; EC 2.3.1.16]
- 105122972: 3-ketoacyl-CoA thiolase 2, peroxisomal-like isoform X1 [K07513; EC 2.3.1.16]
- 105132579: 3-ketoacyl-CoA thiolase 2, peroxisomal-like [K07513; EC 2.3.1.16]
- 105112837: 3-ketoacyl-CoA thiolase 2, peroxisomal-like [K07513; EC 2.3.1.16]
- 105136866: peroxisomal 2,4-dienoyl-CoA reductase-like [K13237; EC 1.3.1.124]
- 105129532: peroxisomal 2,4-dienoyl-CoA reductase-like [K13237; EC 1.3.1.124]
- DCI1 (105133736): delta(3,5)-Delta(2,4)-dienoyl-CoA isomerase, mitochondrial [K12663; EC 5.3.3.21]
- 105130277: ABC transporter D family member 1-like [K25819; EC 7.6.2.4]
- 105124458: LOW QUALITY PROTEIN: ABC transporter D family member 1-like [K25819; EC 7.6.2.4]
- 105127807: long chain acyl-CoA synthetase 9, chloroplastic-like [K01897; EC 6.2.1.3]
- 105109661: long chain acyl-CoA synthetase 1 [K01897; EC 6.2.1.3]
- 105123595: long chain acyl-CoA synthetase 6, peroxisomal [K01897; EC 6.2.1.3]
- LACS7 (105125042): long chain acyl-CoA synthetase 7, peroxisomal [K01897; EC 6.2.1.3]
- 105107230: long chain acyl-CoA synthetase 9, chloroplastic-like [K01897; EC 6.2.1.3]
- 105127336: long chain acyl-CoA synthetase 4-like isoform X1 [K01897; EC 6.2.1.3]
- LACS2 (105107364): long chain acyl-CoA synthetase 2 isoform X1 [K01897; EC 6.2.1.3]
- 105115014: probable acyl-activating enzyme 16, chloroplastic [K01897; EC 6.2.1.3]
- 105140614: probable acyl-activating enzyme 16, chloroplastic [K01897; EC 6.2.1.3]
- LACS8 (105113559): LOW QUALITY PROTEIN: long chain acyl-CoA synthetase 8 [K01897; EC 6.2.1.3]
- 105113565: long chain acyl-CoA synthetase 8-like [K01897; EC 6.2.1.3]
- 105124263: long chain acyl-CoA synthetase 4 [K01897; EC 6.2.1.3]
- 105114139: LOW QUALITY PROTEIN: nudix hydrolase 19, chloroplastic-like [K03426; EC 3.6.1.22]
- 105117261: nudix hydrolase 19, chloroplastic-like isoform X1 [K03426; EC 3.6.1.22]
- NUDX19 (105117598): LOW QUALITY PROTEIN: nudix hydrolase 19, chloroplastic [K03426; EC 3.6.1.22]
- 105141458: malonyl-CoA decarboxylase, mitochondrial isoform X1 [K01578; EC 4.1.1.9]
- 105118622: malonyl-CoA decarboxylase, mitochondrial-like [K01578; EC 4.1.1.9]
- 105136043: fatty acyl-CoA reductase 2-like isoform X1 [K13356; EC 1.2.1.84]
- 105137354: fatty acyl-CoA reductase 2-like isoform X1 [K13356; EC 1.2.1.84]
- 105140923: fatty acyl-CoA reductase 3-like [K13356; EC 1.2.1.84]
- 105139933: alcohol-forming fatty acyl-CoA reductase-like [K13356; EC 1.2.1.84]
- 105139945: fatty acyl-CoA reductase 3-like [K13356; EC 1.2.1.84]
- 105139949: alcohol-forming fatty acyl-CoA reductase-like [K13356; EC 1.2.1.84]
- 105111503: alcohol-forming fatty acyl-CoA reductase-like isoform X1 [K13356; EC 1.2.1.84]
- 105111504: alcohol-forming fatty acyl-CoA reductase-like [K13356; EC 1.2.1.84]
- 105118691: alcohol-forming fatty acyl-CoA reductase-like [K13356; EC 1.2.1.84]
- 105125018: mevalonate kinase [K00869; EC 2.7.1.36]
- 105134162: mevalonate kinase-like [K00869; EC 2.7.1.36]
- 105131035: serine--glyoxylate aminotransferase-like [K00830; EC 2.6.1.44, 2.6.1.45, 2.6.1.51]
- 105139148: serine--glyoxylate aminotransferase [K00830; EC 2.6.1.44, 2.6.1.45, 2.6.1.51]
- 105141713: isocitrate dehydrogenase [NADP] [K00031; EC 1.1.1.42]
- 105135288: isocitrate dehydrogenase [NADP]-like isoform X1 [K00031; EC 1.1.1.42]
- 105118257: isocitrate dehydrogenase [NADP] isoform X1 [K00031; EC 1.1.1.42]
- 105112062: isocitrate dehydrogenase [NADP] [K00031; EC 1.1.1.42]
- 105116445: isocitrate dehydrogenase [NADP]-like isoform X1 [K00031; EC 1.1.1.42]
- 105140025: probable sarcosine oxidase [K00306; EC 1.5.3.1, 1.5.3.7]
- 105130522: probable sarcosine oxidase [K00306; EC 1.5.3.1, 1.5.3.7]
- 105133932: hydroxymethylglutaryl-CoA lyase, mitochondrial [K01640; EC 4.1.3.4]
- 105136935: hydroxymethylglutaryl-CoA lyase, mitochondrial-like isoform X1 [K01640; EC 4.1.3.4]
- 105114293: hydroxymethylglutaryl-CoA lyase, mitochondrial-like [K01640; EC 4.1.3.4]
- 105129258: peroxisomal (S)-2-hydroxy-acid oxidase [K11517; EC 1.1.3.15]
- 105113810: peroxisomal (S)-2-hydroxy-acid oxidase-like [K11517; EC 1.1.3.15]
- 105133246: peroxisomal (S)-2-hydroxy-acid oxidase-like isoform X1 [K11517; EC 1.1.3.15]
- 105133982: peroxisomal (S)-2-hydroxy-acid oxidase GLO4-like [K11517; EC 1.1.3.15]
- 105133984: peroxisomal (S)-2-hydroxy-acid oxidase GLO4-like [K11517; EC 1.1.3.15]
- 105132848: catalase isozyme 1-like [K03781; EC 1.11.1.6]
- 105124027: catalase-2-like isoform X1 [K03781; EC 1.11.1.6]
- 105124110: catalase-like [K03781; EC 1.11.1.6]
- 105137240: catalase isozyme 1 [K03781; EC 1.11.1.6]
- 105115520: superoxide dismutase [Cu-Zn], chloroplastic-like [K04565; EC 1.15.1.1]
- CSD2 (105128353): superoxide dismutase [Cu-Zn], chloroplastic [K04565; EC 1.15.1.1]
- 105132524: superoxide dismutase [Cu-Zn] 2-like [K04565; EC 1.15.1.1]
- 105123542: superoxide dismutase [Cu-Zn] 2-like [K04565; EC 1.15.1.1]
- 105124956: superoxide dismutase [Cu-Zn] [K04565; EC 1.15.1.1]
- 105131320: superoxide dismutase [Cu-Zn] 2 [K04565; EC 1.15.1.1]
- FSD2 (105136612): superoxide dismutase [Fe], chloroplastic isoform X1 [K04564; EC 1.15.1.1]
- 105115500: superoxide dismutase [Mn], mitochondrial-like [K04564; EC 1.15.1.1]
- FSD3 (105123922): superoxide dismutase [Fe] 3, chloroplastic [K04564; EC 1.15.1.1]
- 105108692: superoxide dismutase [Mn], mitochondrial-like [K04564; EC 1.15.1.1]
- 105126367: xanthine dehydrogenase 1-like isoform X1 [K00106; EC 1.17.1.4, 1.17.3.2]
- 105108154: tropinone reductase-like 3 [K11147; EC 1.1.-.-]
- 105108155: tropinone reductase-like 3 [K11147; EC 1.1.-.-]
